A KEGG organism pathway
Organism: Desulfitobacterium hafniense DCB-2 (Prokaryotes > Bacteria > Clostridia > Desulfitobacterium)
Derived from the reference map by orthology, which does not show that the pathway is active here.

Reactions:
* D-Fructose 6-phosphate => D-Fructose 1,6-bisphosphate. ATP + D-Fructose 6-phosphate <=> ADP + D-Fructose 1,6-bisphosphate (R00756, EC 2.7.1.11). Catalysed by 6-phosphofructokinase 1: Dhaf_2995; ATP-dependent phosphofructokinase / diphosphate-dependent phosphofructokinase: Dhaf_2529, Dhaf_2633.
* D-Fructose 1,6-bisphosphate => D-Fructose 6-phosphate. D-Fructose 1,6-bisphosphate + H2O <=> D-Fructose 6-phosphate + Orthophosphate (R00762, EC 3.1.3.11). Catalysed by fructose-1,6-bisphosphatase II: Dhaf_4837.
* D-Fructose 6-phosphate <=> D-Fructose 1,6-bisphosphate. Diphosphate + D-Fructose 6-phosphate <=> Orthophosphate + D-Fructose 1,6-bisphosphate (R00764, EC 2.7.1.90). Catalysed by ATP-dependent phosphofructokinase / diphosphate-dependent phosphofructokinase: Dhaf_2529, Dhaf_2633.
* D-Fructose 1,6-bisphosphate <=> D-Glyceraldehyde 3-phosphate. D-Fructose 1,6-bisphosphate <=> Glycerone phosphate + D-Glyceraldehyde 3-phosphate (R01068, EC 4.1.2.13). Catalysed by fructose-bisphosphate aldolase, class II: Dhaf_4839.
* D-Glyceraldehyde 3-phosphate <=> Glycerone phosphate (R01015, EC 5.3.1.1). Catalysed by triosephosphate isomerase (TIM): Dhaf_2635, Dhaf_4717.
* D-Fructose 1-phosphate <=> Glycerone phosphate + D-Glyceraldehyde (R02568, EC 4.1.2.13). Catalysed by fructose-bisphosphate aldolase, class II: Dhaf_4839.
* L-Fuculose 1-phosphate => (S)-Lactaldehyde + Glycerone phosphate. L-Fuculose 1-phosphate <=> Glycerone phosphate + (S)-Lactaldehyde (R02262, EC 4.1.2.17). Catalysed by L-fuculose-phosphate aldolase: Dhaf_3764.
* D-Allose 6-phosphate <=> D-Allulose 6-phosphate (R09030, EC 5.3.1.6). Catalysed by ribose 5-phosphate isomerase B: Dhaf_4828.

This pathway is Fructose and mannose metabolism - Desulfitobacterium hafniense DCB-2.
KEGG pathway dhd00051
Class: Metabolism > Carbohydrate metabolism
